NAD(+) biosynthesis in Metamycoplasma hominis ATCC 23114

Class: Cofactor biosynthesis. Proteins placed by automatic annotation (unreviewed entries).

Sub-pathway: nicotinate D-ribonucleotide from nicotinate
Step 1 of 1: nicotinate phosphoribosyltransferase (EC 6.3.4.21); nicotinate-nucleotide diphosphorylase (carboxylating) (EC 2.4.2.19). Genes: MHO_5340 (D1J8X1)
  5-phospho-alpha-D-ribose 1-diphosphate + nicotinate + ATP + H2O = nicotinate beta-D-ribonucleotide + ADP + phosphate + diphosphate [RHEA:36163]
  nicotinate beta-D-ribonucleotide + CO2 + diphosphate = quinolinate + 5-phospho-alpha-D-ribose 1-diphosphate + 2 H(+) [RHEA:12733]

Sub-pathway: deamido-NAD(+) from nicotinate D-ribonucleotide
Step 1 of 1: nicotinate-nucleotide adenylyltransferase (EC 2.7.7.18). Genes: nadD (MHO_1260, D1J7R3)
  nicotinate beta-D-ribonucleotide + ATP + H(+) = deamido-NAD(+) + diphosphate [RHEA:22860]

Sub-pathway: NAD(+) from deamido-NAD(+) (ammonia route)
Step 1 of 1: NAD(+) synthase (EC 6.3.1.5). Genes: nadE (MHO_1800, D1J7W7)
  deamido-NAD(+) + NH4(+) + ATP = AMP + diphosphate + NAD(+) + H(+) [RHEA:21188]
